Biotin biosynthesis in Sphingorhabdus SMR4y

Genome GCF_002218195.1 (Alphaproteobacteria); 7 of 8 orthologous groups present.

- UbiE, Ubiquinone/menaquinone biosynthesis C-methylase UbiE/MenG (COG2226): SPHFLASMR4Y_RS00985 (WP_186266003.1, 256 aa), SPHFLASMR4Y_RS09940 (WP_089133402.1, 207 aa), SPHFLASMR4Y_RS10375 (WP_089133471.1, 394 aa), SPHFLASMR4Y_RS10410 (WP_089133478.1, 410 aa), SPHFLASMR4Y_RS10575 (WP_089133510.1, 291 aa), SPHFLASMR4Y_RS11790 (WP_089133721.1, 196 aa), SPHFLASMR4Y_RS12695 (WP_089133874.1, 396 aa), SPHFLASMR4Y_RS13560 (WP_089134017.1, 246 aa), SPHFLASMR4Y_RS14510 (WP_089134184.1, 217 aa), SPHFLASMR4Y_RS16355 (WP_089134499.1, 339 aa), SPHFLASMR4Y_RS16455 (WP_089134519.1, 249 aa), SPHFLASMR4Y_RS16530 (WP_089134963.1, 229 aa)
- CypX, Cytochrome P450 (COG2124; EC 1.14.14.46): SPHFLASMR4Y_RS00890 (WP_089131878.1, 409 aa), SPHFLASMR4Y_RS02010 (WP_089132072.1, 415 aa), SPHFLASMR4Y_RS02020 (WP_313906756.1, 418 aa), SPHFLASMR4Y_RS02125 (WP_089132091.1, 420 aa), SPHFLASMR4Y_RS02625 (WP_089132175.1, 423 aa), SPHFLASMR4Y_RS08695 (WP_089133185.1, 438 aa), SPHFLASMR4Y_RS12245 (WP_089133797.1, 415 aa), SPHFLASMR4Y_RS13165 (WP_089133951.1, 432 aa), SPHFLASMR4Y_RS14765 (WP_089134227.1, 397 aa), SPHFLASMR4Y_RS15160 (WP_260806999.1, 469 aa)
  a C2-C8-saturated long-chain fatty acyl-[ACP] + 2 reduced [flavodoxin] + 3 O2 = 6-carboxyhexanoyl-[ACP] + a fatty aldehyde + 2 oxidized [flavodoxin] + 3 H2O + 3 H(+)
- BioF, 7-keto-8-aminopelargonate synthetase (COG0156; EC 2.3.1.47): SPHFLASMR4Y_RS04090 (WP_089132423.1, 406 aa), SPHFLASMR4Y_RS09115 (WP_089133258.1, 399 aa), SPHFLASMR4Y_RS11130 (WP_089133606.1, 380 aa)
  6-carboxyhexanoyl-[ACP] + L-alanine + H(+) = (8S)-8-amino-7-oxononanoate + holo-[ACP] + CO2
- BioA, Adenosylmethionine-8-amino-7-oxononanoate aminotransferase (COG0161; EC 2.6.1.62): SPHFLASMR4Y_RS11140 (WP_089133608.1, 421 aa)
  (8S)-8-amino-7-oxononanoate + S-adenosyl-L-methionine = S-adenosyl-4-methylsulfanyl-2-oxobutanoate + (7R,8S)-7,8-diammoniononanoate
- BioD, Dethiobiotin synthetase (COG0132; EC 6.3.3.3): SPHFLASMR4Y_RS11135 (WP_089133607.1, 209 aa)
  (7R,8S)-7,8-diammoniononanoate + CO2 + ATP = (4R,5S)-dethiobiotin + ADP + phosphate + 3 H(+)
- BioB, Biotin synthase (COG0502; EC 2.8.1.6): SPHFLASMR4Y_RS04015 (WP_089132409.1, 341 aa)
  (4R,5S)-dethiobiotin + (sulfur carrier)-SH + 2 reduced [2Fe-2S]-[ferredoxin] + 2 S-adenosyl-L-methionine = (sulfur carrier)-H + biotin + 2 5'-deoxyadenosine + 2 L-methionine + 2 oxidized [2Fe-2S]-[ferredoxin]
- BirA2, Biotin-protein ligase (COG0340; EC 6.3.4.15): SPHFLASMR4Y_RS05480 (WP_260807082.1, 215 aa)
  biotin + L-lysyl-[protein] + ATP = N(6)-biotinyl-L-lysyl-[protein] + AMP + diphosphate + H(+)
Not found in this genome: BioW (COG1424)
